Path2Models BMID000000140937: genome-scale metabolic model of Phaeosphaeria nodorum (strain SN15 / ATCC MYA-4574 / FGSC 10173)
Generated automatically from KEGG and MetaCyc with the SuBliMinaL Toolbox for the Path2Models project (PMID 24180668). The file also holds 1219 placeholder transport steps without genes, one for each metabolite, which are not listed.

The model has 1256 reactions, 2380 metabolites and 861 genes. Metabolites by compartment: intracellular 1174, extracellular 1173, biomass 33.
The model assigns no subsystems; reactions are grouped by the KEGG pathway of their KEGG reaction, so a group may be only a fragment of its pathway. Arrows are two-way because the pipeline did not curate directions.

Subsystems (reactions, genes):
- Purine metabolism: 89, 91
- Pyrimidine metabolism: 65, 65
- Arginine and proline metabolism: 46, 41
- Fatty acid biosynthesis: 45, 21
- Glycerophospholipid metabolism: 45, 35
- Cysteine and methionine metabolism: 43, 35
- Glycolysis / Gluconeogenesis: 41, 47
- Pyruvate metabolism: 41, 47
- Glycine, serine and threonine metabolism: 38, 37
- Valine, leucine and isoleucine degradation: 34, 38
- Tryptophan metabolism: 34, 30
- Amino sugar and nucleotide sugar metabolism: 31, 43
- Tyrosine metabolism: 30, 28
- Starch and sucrose metabolism: 29, 47
- Alanine, aspartate and glutamate metabolism: 29, 31
- Phenylalanine, tyrosine and tryptophan biosynthesis: 28, 19
- Fatty acid degradation: 27, 22
- Citrate cycle (TCA cycle): 26, 33
- Carbon fixation pathways in prokaryotes: 26, 42
- Methane metabolism: 25, 36
- Galactose metabolism: 25, 23
- Reactions with no subsystem: 25, 41
- Steroid biosynthesis: 25, 17
- One carbon pool by folate: 25, 16
- Aminoacyl-tRNA biosynthesis: 24, 36
- Glyoxylate and dicarboxylate metabolism: 23, 34
- Fatty acid elongation: 23, 18
- Glutathione metabolism: 22, 32
- Valine, leucine and isoleucine biosynthesis: 22, 15
- Pentose phosphate pathway: 21, 26
- N-Glycan biosynthesis: 21, 28
- Fructose and mannose metabolism: 20, 20
- Inositol phosphate metabolism: 20, 17
- Butanoate metabolism: 20, 32
- Porphyrin and chlorophyll metabolism: 20, 18
- Folate biosynthesis: 20, 11
- Propanoate metabolism: 19, 18
- Lysine degradation: 19, 23
- Carbon fixation in photosynthetic organisms: 18, 20
- Terpenoid backbone biosynthesis: 18, 18
- Pantothenate and CoA biosynthesis: 18, 23
- Ubiquinone and other terpenoid-quinone biosynthesis: 15, 11
- Glycerolipid metabolism: 15, 21
- Lysine biosynthesis: 15, 12
- Histidine metabolism: 15, 13
- Sphingolipid metabolism: 15, 13
- Nicotinate and nicotinamide metabolism: 15, 11
- beta-Alanine metabolism: 14, 21
- Vitamin B6 metabolism: 14, 7
- Biosynthesis of unsaturated fatty acids: 13, 17
- Cyanoamino acid metabolism: 13, 21
- Nitrogen metabolism: 13, 15
- Sulfur metabolism: 12, 13
- Phenylalanine metabolism: 12, 21
- Various types of N-glycan biosynthesis: 12, 19
- Ether lipid metabolism: 12, 13
- Pentose and glucuronate interconversions: 11, 11
- Riboflavin metabolism: 11, 15
- Glycosylphosphatidylinositol(GPI)-anchor biosynthesis: 10, 16
- Biotin metabolism: 10, 10
- Selenocompound metabolism: 9, 9
- alpha-Linolenic acid metabolism: 8, 6
- Isoquinoline alkaloid biosynthesis: 7, 13
- Taurine and hypotaurine metabolism: 7, 13
- Benzoate degradation: 6, 8
- Caffeine metabolism: 6, 3
- Streptomycin biosynthesis: 6, 9
- Thiamine metabolism: 6, 4
- Lipoic acid metabolism: 6, 3
- Chloroalkane and chloroalkene degradation: 6, 8
- Arachidonic acid metabolism: 5, 6
- Carotenoid biosynthesis: 5, 2
- Sesquiterpenoid and triterpenoid biosynthesis: 5, 3
- Chlorocyclohexane and chlorobenzene degradation: 5, 6
- Ascorbate and aldarate metabolism: 4, 6
- Synthesis and degradation of ketone bodies: 4, 7
- Betalain biosynthesis: 4, 5
- Styrene degradation: 4, 9
- Tropane, piperidine and pyridine alkaloid biosynthesis: 4, 8
- Primary bile acid biosynthesis: 4, 2
- Steroid hormone biosynthesis: 4, 1
- Phenylpropanoid biosynthesis: 4, 10
- Geraniol degradation: 4, 4
- Aminobenzoate degradation: 3, 3
- D-Glutamine and D-glutamate metabolism: 3, 6
- Glucosinolate biosynthesis: 3, 4
- Other types of O-glycan biosynthesis: 3, 4
- Glycosaminoglycan degradation: 3, 3
- Novobiocin biosynthesis: 2, 5
- C5-Branched dibasic acid metabolism: 2, 4
- Caprolactam degradation: 2, 2
- Glycosphingolipid biosynthesis - globo series: 2, 5
- Fluorobenzoate degradation: 2, 3
- Phosphonate and phosphinate metabolism: 2, 2
- Glycosphingolipid biosynthesis - ganglio series: 2, 2
- Polycyclic aromatic hydrocarbon degradation: 2, 5
- Retinol metabolism: 2, 4
- Atrazine degradation: 1, 1
- Indole alkaloid biosynthesis: 1, 1
- Tetracycline biosynthesis: 1, 1
- Aflatoxin biosynthesis: 1, 1
- Polyketide sugar unit biosynthesis: 1, 1
- Biosynthesis of vancomycin group antibiotics: 1, 1
- Penicillin and cephalosporin biosynthesis: 1, 1
- Linoleic acid metabolism: 1, 2
- Zeatin biosynthesis: 1, 1
- Toluene degradation: 1, 1
- Dioxin degradation: 1, 5
- Naphthalene degradation: 1, 5
- Butirosin and neomycin biosynthesis: 1, 2
- Biosynthesis of ansamycins: 1, 2
- Limonene and pinene degradation: 1, 2

Biomass reaction BIOMASS_REACTION: glycine + L-tyrosine zwitterion + L-aspartate(1-) + L-lysinium(1+) + L-threonine zwitterion + L-isoleucine zwitterion + L-leucine zwitterion + L-valine zwitterion + L-argininium(1+) + L-asparagine zwitterion + glutamate(1-) + L-glutamine zwitterion + L-proline + L-histidine zwitterion + L-alanine zwitterion + L-serine + L-cysteine zwitterion + L-methionine zwitterion + L-phenylalanine + L-tryptophan zwitterion + AMP + GMP(3-) + CMP + UMP(2-) + dAMP + dGMP(2-) + dCMP(2-) + dTMP + glycogen + ATP => ADP + phosphate + biomass